Malonyl-CoA biosynthesis in Chitinophaga tropicalis

Class: Lipid metabolism. Proteins placed by automatic annotation (unreviewed entries).

Sub-pathway: malonyl-CoA from acetyl-CoA
Step 1 of 1: biotin carboxylase (EC 6.3.4.14). Genes: accC (GO493_21945, A0A7K1UA87)
  N(6)-biotinyl-L-lysyl-[protein] + hydrogencarbonate + ATP = N(6)-carboxybiotinyl-L-lysyl-[protein] + ADP + phosphate + H(+) [RHEA:13501]
Step 1 of 1: acetyl-CoA carboxytransferase (EC 2.1.3.15). Genes: accD (GO493_07270, A0A7K1U133), accA (GO493_24620, A0A7K1UAR3)
  N(6)-carboxybiotinyl-L-lysyl-[protein] + acetyl-CoA = N(6)-biotinyl-L-lysyl-[protein] + malonyl-CoA [RHEA:54728]

Not placed at a step:
Other members. Genes: accC (GO493_22565, A0A7K1U9T9)
